Organism: Eucalyptus grandis
Source: MapMan bin assignment (PLAZA 5.0)

Genes assigned to this bin (2):
- LOC104438199 (mitochondrial-processing peptidase subunit alpha)
- LOC104449928 (mitochondrial-processing peptidase subunit alpha)

MapMan bin: Protein modification > targeting peptide maturation > mitochondrion > MPP mitochondrial signal peptidase heterodimer > subunit alpha
Identifier: 18.11.2.2.1
Parent bin: Protein modification > targeting peptide maturation > mitochondrion > MPP mitochondrial signal peptidase heterodimer
